MapMan bin: Photosynthesis > photophosphorylation > cytochrome b6/f complex > assembly > CCS cytochrome f/c6 maturation system (system II) > assembly factor (Ccs1/CcsB)
Species: Vaccinium macrocarpon
Database: MapMan bin assignment (PLAZA 5.0)
Identifier: 1.1.2.9.2.2
Parent bin: Photosynthesis > photophosphorylation > cytochrome b6/f complex > assembly > CCS cytochrome f/c6 maturation system (system II)

Genes assigned to this bin (1):
- vmacro19441
